Organism: Corynebacterium tuberculostearicum. Proteins placed by automatic annotation (unreviewed entries).

Sub-pathway: L-threonine from L-aspartate
Step 1 of 5: aspartate kinase (EC 2.7.2.4). Genes: JDP02_08755 (A0A8I1HT09)
  L-aspartate + ATP = 4-phospho-L-aspartate + ADP [RHEA:23776]
Step 2 of 5: aspartate-semialdehyde dehydrogenase (EC 1.2.1.11). Genes: asd (JDP02_08760, A0A8I1HSB0)
  L-aspartate 4-semialdehyde + phosphate + NADP(+) = 4-phospho-L-aspartate + NADPH + H(+) [RHEA:24284]
Step 3 of 5: homoserine dehydrogenase (EC 1.1.1.3). Genes: JDP02_00575 (A0A8I1L803)
  L-homoserine + NAD(+) = L-aspartate 4-semialdehyde + NADH + H(+) [RHEA:15757]
  L-homoserine + NADP(+) = L-aspartate 4-semialdehyde + NADPH + H(+) [RHEA:15761]
Step 4 of 5: homoserine kinase (EC 2.7.1.39). Genes: thrB (JDP02_00580, A0A8I1LBU7)
  L-homoserine + ATP = O-phospho-L-homoserine + ADP + H(+) [RHEA:13985]
Step 5 of 5: threonine synthase (EC 4.2.3.1). Genes: JDP02_02800 (A0A8I1HQ37)
  O-phospho-L-homoserine + H2O = L-threonine + phosphate [RHEA:10840]

Pathway: L-threonine biosynthesis (amino-acid biosynthesis) in Corynebacterium tuberculostearicum.
